Ubiquinone biosynthesis in Lujinxingia litoralis

Class: Cofactor biosynthesis. Proteins placed by automatic annotation (unreviewed entries).

Member: demethylmenaquinone methyltransferase (EC 2.1.1.163). Genes: menG (DL240_14395, A0A328C8P0)
  a 2-demethylmenaquinol + S-adenosyl-L-methionine = a menaquinol + S-adenosyl-L-homocysteine + H(+) [RHEA:42640]
